Organism: Zea mays CML69
Source: MaizeGDB_E2P2_CML69 E2P2 pathway table (computationally predicted pathway/genome database)

Steps:
1. 5-hydroxy-CTP + H2O => 5-hydroxy-CMP + diphosphate + H+ (EC 3.6.1)
   no enzyme is linked to this step in the database
2. dUTP + H2O => H+ + dUMP + diphosphate (EC 3.6.1.23, 3.6.1.9)
   enzyme: dUTP diphosphatase, encoded by Zm00020ab052870, Zm00020ab239860
3. dCTP + H2O => H+ + dCMP + diphosphate (EC 3.6.1.9, 3.6.1.12, 3.6.1.65)
   enzyme: nucleotide diphosphatase, encoded by Zm00020ab029740, Zm00020ab029760, Zm00020ab037520, Zm00020ab047380, Zm00020ab066730, Zm00020ab087120, Zm00020ab102680, Zm00020ab105470, Zm00020ab121500, Zm00020ab126720, Zm00020ab178880, Zm00020ab179680, Zm00020ab179690, Zm00020ab182490, Zm00020ab236220, Zm00020ab254000, Zm00020ab257170, Zm00020ab302750, Zm00020ab308340, Zm00020ab340640, Zm00020ab354690, Zm00020ab374520, Zm00020ab432830

Genes (25): Zm00020ab052870, Zm00020ab239860, Zm00020ab029740, Zm00020ab029760, Zm00020ab037520, Zm00020ab047380, Zm00020ab066730, Zm00020ab087120, Zm00020ab102680, Zm00020ab105470, Zm00020ab121500, Zm00020ab126720, Zm00020ab178880, Zm00020ab179680, Zm00020ab179690, Zm00020ab182490, Zm00020ab236220, Zm00020ab254000, Zm00020ab257170, Zm00020ab302750, Zm00020ab308340, Zm00020ab340640, Zm00020ab354690, Zm00020ab374520, Zm00020ab432830

Pathway name: pyrimidine deoxyribonucleotides dephosphorylation

Identifier: PWY-7206
Pathway class: Metabolic Clusters; Pyrimidine Deoxyribonucleoside Degradation
Evidence in the reference record: experimental
